One subsystem of AGORA2 Lactobacillus pentosus KCA1, a genome-scale metabolic model of Lactobacillus pentosus KCA1, version 2.01: 4 reactions and 5 genes.
Reactions are grouped by the subsystem they have in other AGORA2 strains.

1. Dimethylallyltranstransferase, EC 2.5.1.1
   Dimethylallyl diphosphate + Isopentenyl diphosphate => Geranyl diphosphate + Diphosphate  (cytoplasm)
   Genes: g.24585.CDS.999 and unknown gene and g.24585.CDS.999 and g.24585.CDS.999
   Rhea 22411; KEGG R01658; MetaNetX MNXR97512

2. Geranyltranstransferase, EC 2.5.1.10
   Geranyl diphosphate + Isopentenyl diphosphate => Farnesyl diphosphate + Diphosphate  (cytoplasm)
   Genes: (g.24585.CDS.999 and g.24585.CDS.999 and g.24585.CDS.999 and unknown gene) or g.24585.CDS.999
   Rhea 19364; KEGG R02003; MetaNetX MNXR99634

3. Farnesyltranstransferase, EC 2.5.1.29
   Farnesyl diphosphate + Isopentenyl diphosphate => 2-trans,6-trans,10-trans-geranylgeranyl diphosphate(3-) + Diphosphate  (cytoplasm)
   Genes: g.24585.CDS.999 or g.24585.CDS.734 or g.24585.CDS.508 or g.24585.CDS.608
   MetaNetX MNXR55435

4. Farnesyltranstransferase (Trans, Trans, Cis-Geranylgeranyl Diphosphate-Generating), EC 2.5.1.-
   Farnesyl diphosphate + Isopentenyl diphosphate => Diphosphate + trans,trans,cis-Geranylgeranyl diphosphate  (cytoplasm)
   Genes: g.24585.CDS.1682
   MetaNetX MNXR99666

Genes: g.24585.CDS.999, g.24585.CDS.734, g.24585.CDS.508, g.24585.CDS.608, g.24585.CDS.1682

Subsystem: Cholesterol metabolism